L-proline biosynthesis in Pycnonotus jocosus

Class: Amino-acid biosynthesis. Proteins placed by automatic annotation (unreviewed entries).

Sub-pathway: L-glutamate 5-semialdehyde from L-glutamate
Step 2 of 2: glutamate-5-semialdehyde dehydrogenase (EC 1.2.1.41); glutamate 5-kinase (EC 2.7.2.11). Genes: Aldh18a1 (PYCJOC_R00276, A0A7L2NQY0)
  L-glutamate 5-semialdehyde + phosphate + NADP(+) = L-glutamyl 5-phosphate + NADPH + H(+) [RHEA:19541]
  L-glutamate + ATP = L-glutamyl 5-phosphate + ADP [RHEA:14877]

Sub-pathway: L-glutamate 5-semialdehyde from L-ornithine
Step 1 of 1: ornithine aminotransferase (EC 2.6.1.13). Genes: Oat (PYCJOC_R00246, A0A7L2NKN6)
  a 2-oxocarboxylate + L-ornithine = L-glutamate 5-semialdehyde + an L-alpha-amino acid [RHEA:13877]
  L-ornithine + 2-oxoglutarate = L-glutamate 5-semialdehyde + L-glutamate [RHEA:25160]

Sub-pathway: L-proline from L-glutamate 5-semialdehyde
Step 1 of 1: pyrroline-5-carboxylate reductase (EC 1.5.1.2). Genes: Pycr3 (PYCJOC_R14135, A0A7L2NYE9)
  L-proline + NAD(+) = (S)-1-pyrroline-5-carboxylate + NADH + 2 H(+) [RHEA:14105]
  L-proline + NADP(+) = (S)-1-pyrroline-5-carboxylate + NADPH + 2 H(+) [RHEA:14109]
Step 1 of 1: pyrroline-5-carboxylate reductase (EC 1.5.1.2). Genes: Pycr2 (PYCJOC_R05992, A0A7L2PHS3)
  L-proline + NADP(+) = (S)-1-pyrroline-5-carboxylate + NADPH + 2 H(+) [RHEA:14109]
  L-proline + NAD(+) = (S)-1-pyrroline-5-carboxylate + NADH + 2 H(+) [RHEA:14105]
